Protein neddylation in Actinidia chinensis var. chinensis

Class: Protein modification. Proteins placed by automatic annotation (unreviewed entries).

Other members. Genes: CEY00_Acc27320 (A0A2R6PK53), CEY00_Acc13649 (A0A2R6QWM8), CEY00_Acc04272 (A0A2R6RV33)
